Arginine biosynthesis in Massilia antarctica P8398

Genome GCF_015689335.1 (Betaproteobacteria); 12 of 12 orthologous groups present.

- ArgA, N-acetylglutamate synthase (COG1246; EC 2.3.1.1): IV454_RS00380 (WP_206089707.1, 436 aa), IV454_RS03590 (WP_206092531.1, 145 aa), IV454_RS07040 (WP_206090880.1, 159 aa), IV454_RS18085 (WP_206087211.1, 159 aa), IV454_RS22170 (WP_206087866.1, 151 aa), IV454_RS22355 (WP_206087898.1, 176 aa), IV454_RS27420 (WP_307730176.1, 147 aa)
- ArgJ, Glutamate N-acetyltransferase (ornithine transacetylase) (COG1364; EC 2.3.1.1;EC 2.3.1.35): IV454_RS14080 (WP_206091947.1, 412 aa)
- ArgB, N-acetylglutamate kinase (COG0548; EC 2.7.2.8): IV454_RS00380 (WP_206089707.1, 436 aa), IV454_RS08320 (WP_206091089.1, 308 aa)
- ArgC, N-acetyl-gamma-glutamylphosphate reductase (COG0002; EC 1.2.1.38): IV454_RS13155 (WP_206091808.1, 345 aa)
- ArgD, Acetylornithine aminotransferase (COG0160; EC 2.6.1.11): IV454_RS12590 (WP_206091719.1, 471 aa)
- ArgD, Acetylornithine aminotransferase (COG4992; EC 2.6.1.11;EC 2.6.1.17): IV454_RS05715 (WP_206090692.1, 417 aa), IV454_RS20175 (WP_206087530.1, 455 aa), IV454_RS20190 (WP_206087533.1, 432 aa)
- ArgE, Acetylornithine deacetylase (COG0624; EC 3.5.1.16): IV454_RS14430 (WP_206092002.1, 413 aa), IV454_RS14440 (WP_206092004.1, 581 aa), IV454_RS14455 (WP_206092006.1, 413 aa), IV454_RS15325 (WP_206092133.1, 502 aa), IV454_RS20835 (WP_206087638.1, 491 aa), IV454_RS30250 (WP_206089310.1, 383 aa)
- CarA, Carbamoylphosphate synthase small subunit (COG0505; EC 6.3.5.5): IV454_RS19985 (WP_206087505.1, 389 aa), IV454_RS22695 (WP_206087957.1, 385 aa)
- CarB, Carbamoylphosphate synthase large subunit (COG0458; EC 6.3.5.5): IV454_RS10280 (WP_206091391.1, 344 aa), IV454_RS19990 (WP_054267449.1, 1076 aa), IV454_RS22700 (WP_206087958.1, 1278 aa)
- ArgF, Ornithine carbamoyltransferase (COG0078; EC 2.1.3.3): IV454_RS17470 (WP_206087113.1, 314 aa)
- ArgG, Argininosuccinate synthase (COG0137; EC 6.3.4.5): IV454_RS17465 (WP_206087112.1, 410 aa)
- ArgH, Argininosuccinate lyase (COG0165; EC 4.3.2.1): IV454_RS03595 (WP_206090364.1, 465 aa)
